Phosphatidylglycerol biosynthesis in Blastomyces silverae

Class: Phospholipid metabolism. Proteins placed by automatic annotation (unreviewed entries).

Sub-pathway: phosphatidylglycerol from CDP-diacylglycerol
Step 1 of 2: CDP-diacylglycerol--glycerol-3-phosphate 1-phosphatidyltransferase (EC 2.7.8.5). Genes: EMPG_12071 (A0A0H1BPM3)
  a CDP-1,2-diacyl-sn-glycerol + sn-glycerol 3-phosphate = a 1,2-diacyl-sn-glycero-3-phospho-(1'-sn-glycero-3'-phosphate) + CMP + H(+) [RHEA:12593]
